Organism: Mus musculus (translated from human by orthology)

Regulation collected from pathway and interaction resources:
- Prkaa2 (5'-AMP-activated protein kinase catalytic subunit alpha-2) acts on [this gene product] [PhosphoSite; PMID 30631047]
- Phosphorylation at Ser150 by Prkaa2 [PhosphoSite]
- Phosphorylation at Ser152 by Prkaa2 [PhosphoSite]

Target: Reep2
Identifier: Q8VCD6
Protein name: Receptor expression-enhancing protein 2